Prephenate biosynthesis in Phytophthora palmivora

Class: Metabolic intermediate biosynthesis. Proteins placed by automatic annotation (unreviewed entries).

Other members. Genes: PHPALM_1223 (A0A2P4YSU9), PHPALM_1054 (A0A2P4YTA1)
